# evm.TU.supercontig_91.71 targets

Organism: Carica papaya
Source: PlantRegMap
Method: promoter scan with the factor's binding motif, no further support

Genes with the motif in their promoter (966):
evm.TU.contig_27558 evm.TU.contig_29389 evm.TU.contig_29550 evm.TU.contig_30479 evm.TU.contig_32761 evm.TU.contig_33094 evm.TU.contig_33226 evm.TU.contig_33709 evm.TU.contig_33769 evm.TU.contig_33966 evm.TU.contig_34074 evm.TU.contig_34278 evm.TU.contig_34485 evm.TU.contig_34573 evm.TU.contig_34684 evm.TU.contig_34911 evm.TU.contig_34913 evm.TU.contig_35103 evm.TU.contig_35430 evm.TU.contig_36119 evm.TU.contig_37163 evm.TU.contig_37431 evm.TU.contig_37750 evm.TU.contig_37811 evm.TU.contig_38275
evm.TU.contig_38515 evm.TU.contig_38868 evm.TU.contig_39174 evm.TU.contig_39303 evm.TU.contig_39307 evm.TU.contig_39332 evm.TU.contig_40679 evm.TU.contig_40685 evm.TU.contig_41958 evm.TU.contig_42260 evm.TU.contig_42382 evm.TU.contig_42760 evm.TU.contig_43022 evm.TU.contig_43128 evm.TU.contig_43142 evm.TU.contig_43223 evm.TU.contig_43318 evm.TU.contig_43412 evm.TU.contig_43430 evm.TU.contig_43560 evm.TU.contig_44447 evm.TU.contig_44649 evm.TU.contig_44662 evm.TU.contig_44706 evm.TU.contig_45104
evm.TU.contig_45288 evm.TU.contig_45708 evm.TU.contig_46919 evm.TU.contig_47529 evm.TU.contig_47543 evm.TU.contig_47681 evm.TU.contig_47761 evm.TU.contig_48066 evm.TU.contig_48372 evm.TU.supercontig_0.117 evm.TU.supercontig_0.142 evm.TU.supercontig_0.202 evm.TU.supercontig_0.75 evm.TU.supercontig_1.100 evm.TU.supercontig_1.147 evm.TU.supercontig_1.193 evm.TU.supercontig_1.201 evm.TU.supercontig_1.203 evm.TU.supercontig_1.221 evm.TU.supercontig_1.228 evm.TU.supercontig_1.24 evm.TU.supercontig_1.264 evm.TU.supercontig_1.310 evm.TU.supercontig_1.331 evm.TU.supercontig_1.333
evm.TU.supercontig_1.355 evm.TU.supercontig_1.381 evm.TU.supercontig_1.382 evm.TU.supercontig_1.396 evm.TU.supercontig_1.4 evm.TU.supercontig_1.407 evm.TU.supercontig_1.420 evm.TU.supercontig_1.80 evm.TU.supercontig_10.123 evm.TU.supercontig_10.146 evm.TU.supercontig_10.147 evm.TU.supercontig_10.152 evm.TU.supercontig_10.156 evm.TU.supercontig_10.157 evm.TU.supercontig_10.204 evm.TU.supercontig_10.240 evm.TU.supercontig_10.25 evm.TU.supercontig_10.54 evm.TU.supercontig_10.83 evm.TU.supercontig_101.13 evm.TU.supercontig_101.38 evm.TU.supercontig_101.9 evm.TU.supercontig_1017.1 evm.TU.supercontig_102.1 evm.TU.supercontig_102.5
evm.TU.supercontig_1024.1 evm.TU.supercontig_104.23 evm.TU.supercontig_104.24 evm.TU.supercontig_104.40 evm.TU.supercontig_104.41 evm.TU.supercontig_104.63 evm.TU.supercontig_104.73 evm.TU.supercontig_106.36 evm.TU.supercontig_106.38 evm.TU.supercontig_106.64 evm.TU.supercontig_106.66 evm.TU.supercontig_106.70 evm.TU.supercontig_106.77 evm.TU.supercontig_107.106 evm.TU.supercontig_107.117 evm.TU.supercontig_107.3 evm.TU.supercontig_107.31 evm.TU.supercontig_107.43 evm.TU.supercontig_107.49 evm.TU.supercontig_107.62 evm.TU.supercontig_1071.1 evm.TU.supercontig_108.14 evm.TU.supercontig_108.61 evm.TU.supercontig_108.77 evm.TU.supercontig_108.78
evm.TU.supercontig_1080.2 evm.TU.supercontig_109.38 evm.TU.supercontig_1095.2 evm.TU.supercontig_11.105 evm.TU.supercontig_11.174 evm.TU.supercontig_11.27 evm.TU.supercontig_11.56 evm.TU.supercontig_11.76 evm.TU.supercontig_110.41 evm.TU.supercontig_110.43 evm.TU.supercontig_110.9 evm.TU.supercontig_1119.2 evm.TU.supercontig_112.1 evm.TU.supercontig_112.2 evm.TU.supercontig_113.50 evm.TU.supercontig_114.40 evm.TU.supercontig_114.64 evm.TU.supercontig_115.18 evm.TU.supercontig_115.47 evm.TU.supercontig_115.70 evm.TU.supercontig_116.17 evm.TU.supercontig_116.48 evm.TU.supercontig_117.46 evm.TU.supercontig_117.63 evm.TU.supercontig_117.75
evm.TU.supercontig_117.76 evm.TU.supercontig_117.92 evm.TU.supercontig_117.94 evm.TU.supercontig_118.21 evm.TU.supercontig_119.29 evm.TU.supercontig_119.6 evm.TU.supercontig_119.89 evm.TU.supercontig_12.132 evm.TU.supercontig_12.144 evm.TU.supercontig_12.173 evm.TU.supercontig_12.220 evm.TU.supercontig_12.238 evm.TU.supercontig_12.248 evm.TU.supercontig_12.249 evm.TU.supercontig_12.251 evm.TU.supercontig_12.264 evm.TU.supercontig_12.267 evm.TU.supercontig_12.286 evm.TU.supercontig_12.287 evm.TU.supercontig_12.292 evm.TU.supercontig_12.295 evm.TU.supercontig_12.297 evm.TU.supercontig_12.59 evm.TU.supercontig_12.62 evm.TU.supercontig_12.77
evm.TU.supercontig_1205.1 evm.TU.supercontig_121.10 evm.TU.supercontig_121.21 evm.TU.supercontig_1212.1 evm.TU.supercontig_122.27 evm.TU.supercontig_125.29 evm.TU.supercontig_125.30 evm.TU.supercontig_1258.2 evm.TU.supercontig_1258.3 evm.TU.supercontig_126.6 evm.TU.supercontig_127.23 evm.TU.supercontig_127.5 evm.TU.supercontig_128.66 evm.TU.supercontig_128.72 evm.TU.supercontig_128.8 evm.TU.supercontig_129.20 evm.TU.supercontig_129.49 evm.TU.supercontig_129.74 evm.TU.supercontig_13.114 evm.TU.supercontig_13.165 evm.TU.supercontig_13.241 evm.TU.supercontig_13.246 evm.TU.supercontig_13.247 evm.TU.supercontig_13.249 evm.TU.supercontig_13.51
evm.TU.supercontig_13.52 evm.TU.supercontig_13.61 evm.TU.supercontig_13.86 evm.TU.supercontig_13.93 evm.TU.supercontig_130.16 evm.TU.supercontig_130.82 evm.TU.supercontig_131.80 evm.TU.supercontig_131.86 evm.TU.supercontig_131.87 evm.TU.supercontig_132.12 evm.TU.supercontig_132.17 evm.TU.supercontig_133.13 evm.TU.supercontig_1337.1 evm.TU.supercontig_135.40 evm.TU.supercontig_136.32 evm.TU.supercontig_136.34 evm.TU.supercontig_136.7 evm.TU.supercontig_136.77 evm.TU.supercontig_136.78 evm.TU.supercontig_136.80 evm.TU.supercontig_137.2 evm.TU.supercontig_138.21 evm.TU.supercontig_1383.1 evm.TU.supercontig_139.36 evm.TU.supercontig_139.37
evm.TU.supercontig_14.11 evm.TU.supercontig_14.153 evm.TU.supercontig_14.173 evm.TU.supercontig_14.197 evm.TU.supercontig_14.203 evm.TU.supercontig_14.217 evm.TU.supercontig_14.218 evm.TU.supercontig_14.54 evm.TU.supercontig_140.54 evm.TU.supercontig_142.15 evm.TU.supercontig_1420.1 evm.TU.supercontig_144.2 evm.TU.supercontig_145.25 evm.TU.supercontig_1455.1 evm.TU.supercontig_147.28 evm.TU.supercontig_147.8 evm.TU.supercontig_148.7 evm.TU.supercontig_15.101 evm.TU.supercontig_15.108 evm.TU.supercontig_15.132 evm.TU.supercontig_15.16 evm.TU.supercontig_15.45 evm.TU.supercontig_15.66 evm.TU.supercontig_15.87 evm.TU.supercontig_150.6
evm.TU.supercontig_151.15 evm.TU.supercontig_151.38 evm.TU.supercontig_152.33 evm.TU.supercontig_152.36 evm.TU.supercontig_152.51 evm.TU.supercontig_152.70 evm.TU.supercontig_152.71 evm.TU.supercontig_155.26 evm.TU.supercontig_155.30 evm.TU.supercontig_1556.3 evm.TU.supercontig_156.7 evm.TU.supercontig_157.16 evm.TU.supercontig_157.29 evm.TU.supercontig_157.31 evm.TU.supercontig_157.56 evm.TU.supercontig_157.62 evm.TU.supercontig_157.66 evm.TU.supercontig_157.8 evm.TU.supercontig_158.11 evm.TU.supercontig_158.9 evm.TU.supercontig_159.32 evm.TU.supercontig_16.111 evm.TU.supercontig_16.117 evm.TU.supercontig_16.188 evm.TU.supercontig_16.197
evm.TU.supercontig_16.23 evm.TU.supercontig_16.67 evm.TU.supercontig_160.30 evm.TU.supercontig_161.11 evm.TU.supercontig_161.22 evm.TU.supercontig_161.6 evm.TU.supercontig_161.7 evm.TU.supercontig_1610.1 evm.TU.supercontig_162.25 evm.TU.supercontig_162.26 evm.TU.supercontig_162.37 evm.TU.supercontig_163.1 evm.TU.supercontig_163.14 evm.TU.supercontig_1639.3 evm.TU.supercontig_164.6 evm.TU.supercontig_165.40 evm.TU.supercontig_166.15 evm.TU.supercontig_166.20 evm.TU.supercontig_166.28 evm.TU.supercontig_167.22 evm.TU.supercontig_167.4 evm.TU.supercontig_169.22 evm.TU.supercontig_169.48 evm.TU.supercontig_17.119 evm.TU.supercontig_17.153
evm.TU.supercontig_17.186 evm.TU.supercontig_17.192 evm.TU.supercontig_17.198 evm.TU.supercontig_17.203 evm.TU.supercontig_17.205 evm.TU.supercontig_17.210 evm.TU.supercontig_17.37 evm.TU.supercontig_17.84 evm.TU.supercontig_17.9 evm.TU.supercontig_170.20 evm.TU.supercontig_170.21 evm.TU.supercontig_170.22 evm.TU.supercontig_170.32 evm.TU.supercontig_170.36 evm.TU.supercontig_170.44 evm.TU.supercontig_170.49 evm.TU.supercontig_171.20 evm.TU.supercontig_1715.1 evm.TU.supercontig_173.40 evm.TU.supercontig_174.7 evm.TU.supercontig_175.15 evm.TU.supercontig_1772.1 evm.TU.supercontig_178.11 evm.TU.supercontig_178.12 evm.TU.supercontig_178.8
evm.TU.supercontig_179.31 evm.TU.supercontig_179.39 evm.TU.supercontig_179.49 evm.TU.supercontig_18.11 evm.TU.supercontig_18.118 evm.TU.supercontig_18.119 evm.TU.supercontig_18.130 evm.TU.supercontig_18.138 evm.TU.supercontig_18.186 evm.TU.supercontig_18.19 evm.TU.supercontig_18.198 evm.TU.supercontig_18.215 evm.TU.supercontig_18.241 evm.TU.supercontig_18.62 evm.TU.supercontig_18.65 evm.TU.supercontig_18.78 evm.TU.supercontig_18.93 evm.TU.supercontig_180.13 evm.TU.supercontig_180.27 evm.TU.supercontig_181.10 evm.TU.supercontig_183.3 evm.TU.supercontig_184.10 evm.TU.supercontig_184.28 evm.TU.supercontig_187.24 evm.TU.supercontig_189.14
evm.TU.supercontig_189.8 evm.TU.supercontig_19.140 evm.TU.supercontig_19.152 evm.TU.supercontig_19.182 evm.TU.supercontig_19.187 evm.TU.supercontig_19.207 evm.TU.supercontig_19.236 evm.TU.supercontig_19.238 evm.TU.supercontig_19.240 evm.TU.supercontig_19.245 evm.TU.supercontig_19.254 evm.TU.supercontig_19.42 evm.TU.supercontig_19.7 evm.TU.supercontig_190.16 evm.TU.supercontig_190.5 evm.TU.supercontig_193.6 evm.TU.supercontig_194.14 evm.TU.supercontig_195.12 evm.TU.supercontig_195.30 evm.TU.supercontig_195.37 evm.TU.supercontig_195.45 evm.TU.supercontig_1960.1 evm.TU.supercontig_198.11 evm.TU.supercontig_198.15 evm.TU.supercontig_198.22
evm.TU.supercontig_198.4 evm.TU.supercontig_2.134 evm.TU.supercontig_2.204 evm.TU.supercontig_2.214 evm.TU.supercontig_2.226 evm.TU.supercontig_2.227 evm.TU.supercontig_2.273 evm.TU.supercontig_2.359 evm.TU.supercontig_2.39 evm.TU.supercontig_2.399 evm.TU.supercontig_2.434 evm.TU.supercontig_2.84 evm.TU.supercontig_2.95 evm.TU.supercontig_20.158 evm.TU.supercontig_20.183 evm.TU.supercontig_20.187 evm.TU.supercontig_20.211 evm.TU.supercontig_20.228 evm.TU.supercontig_20.234 evm.TU.supercontig_20.40 evm.TU.supercontig_20.41 evm.TU.supercontig_200.16 evm.TU.supercontig_201.10 evm.TU.supercontig_203.2 evm.TU.supercontig_2042.1
evm.TU.supercontig_2048.1 evm.TU.supercontig_2055.2 evm.TU.supercontig_208.5 evm.TU.supercontig_209.1 evm.TU.supercontig_209.38 evm.TU.supercontig_209.41 evm.TU.supercontig_21.107 evm.TU.supercontig_21.112 evm.TU.supercontig_21.14 evm.TU.supercontig_21.152 evm.TU.supercontig_21.159 evm.TU.supercontig_21.162 evm.TU.supercontig_21.167 evm.TU.supercontig_21.169 evm.TU.supercontig_21.194 evm.TU.supercontig_21.197 evm.TU.supercontig_21.210 evm.TU.supercontig_21.226 evm.TU.supercontig_21.42 evm.TU.supercontig_21.44 evm.TU.supercontig_21.51 evm.TU.supercontig_21.64 evm.TU.supercontig_21.93 evm.TU.supercontig_211.21 evm.TU.supercontig_211.8
evm.TU.supercontig_2144.1 evm.TU.supercontig_215.5 evm.TU.supercontig_216.3 evm.TU.supercontig_217.7 evm.TU.supercontig_22.1 evm.TU.supercontig_22.81 evm.TU.supercontig_224.1 evm.TU.supercontig_2259.1 evm.TU.supercontig_228.17 evm.TU.supercontig_228.19 evm.TU.supercontig_228.22 evm.TU.supercontig_23.141 evm.TU.supercontig_23.6 evm.TU.supercontig_23.74 evm.TU.supercontig_23.9 evm.TU.supercontig_23.97 evm.TU.supercontig_23.98 evm.TU.supercontig_232.9 evm.TU.supercontig_24.2 evm.TU.supercontig_24.61 evm.TU.supercontig_24.79 evm.TU.supercontig_2461.1 evm.TU.supercontig_247.8 evm.TU.supercontig_2471.2 evm.TU.supercontig_249.11
evm.TU.supercontig_249.17 evm.TU.supercontig_25.129 evm.TU.supercontig_25.158 evm.TU.supercontig_25.194 evm.TU.supercontig_25.40 evm.TU.supercontig_25.88 evm.TU.supercontig_250.6 evm.TU.supercontig_2515.1 evm.TU.supercontig_252.16 evm.TU.supercontig_2562.1 evm.TU.supercontig_2587.1 evm.TU.supercontig_26.101 evm.TU.supercontig_26.102 evm.TU.supercontig_26.103 evm.TU.supercontig_26.121 evm.TU.supercontig_26.134 evm.TU.supercontig_26.150 evm.TU.supercontig_26.172 evm.TU.supercontig_26.18 evm.TU.supercontig_26.19 evm.TU.supercontig_26.193 evm.TU.supercontig_26.200 evm.TU.supercontig_26.204 evm.TU.supercontig_26.208 evm.TU.supercontig_26.214
evm.TU.supercontig_26.227 evm.TU.supercontig_26.23 evm.TU.supercontig_26.289 evm.TU.supercontig_26.31 evm.TU.supercontig_26.75 evm.TU.supercontig_26.77 evm.TU.supercontig_2619.1 evm.TU.supercontig_2646.1 evm.TU.supercontig_2658.1 evm.TU.supercontig_2692.2 evm.TU.supercontig_27.1 evm.TU.supercontig_27.146 evm.TU.supercontig_27.16 evm.TU.supercontig_27.175 evm.TU.supercontig_27.246 evm.TU.supercontig_27.80 evm.TU.supercontig_2719.2 evm.TU.supercontig_2745.1 evm.TU.supercontig_2745.2 evm.TU.supercontig_2747.1 evm.TU.supercontig_277.10 evm.TU.supercontig_28.163 evm.TU.supercontig_28.36 evm.TU.supercontig_282.14 evm.TU.supercontig_282.9
evm.TU.supercontig_285.2 evm.TU.supercontig_2858.1 evm.TU.supercontig_29.1 evm.TU.supercontig_29.112 evm.TU.supercontig_29.125 evm.TU.supercontig_29.130 evm.TU.supercontig_29.133 evm.TU.supercontig_29.187 evm.TU.supercontig_29.25 evm.TU.supercontig_29.50 evm.TU.supercontig_29.60 evm.TU.supercontig_29.91 evm.TU.supercontig_3.108 evm.TU.supercontig_3.122 evm.TU.supercontig_3.133 evm.TU.supercontig_3.152 evm.TU.supercontig_3.153 evm.TU.supercontig_3.167 evm.TU.supercontig_3.181 evm.TU.supercontig_3.203 evm.TU.supercontig_3.234 evm.TU.supercontig_3.236 evm.TU.supercontig_3.237 evm.TU.supercontig_3.241 evm.TU.supercontig_3.259
evm.TU.supercontig_3.324 evm.TU.supercontig_3.350 evm.TU.supercontig_3.364 evm.TU.supercontig_3.366 evm.TU.supercontig_3.37 evm.TU.supercontig_3.395 evm.TU.supercontig_3.466 evm.TU.supercontig_3.473 evm.TU.supercontig_3.475 evm.TU.supercontig_3.513 evm.TU.supercontig_3.75 evm.TU.supercontig_30.103 evm.TU.supercontig_30.136 evm.TU.supercontig_30.141 evm.TU.supercontig_30.37 evm.TU.supercontig_30.56 evm.TU.supercontig_30.94 evm.TU.supercontig_305.1 evm.TU.supercontig_3058.2 evm.TU.supercontig_3096.1 evm.TU.supercontig_31.38 evm.TU.supercontig_3114.1 evm.TU.supercontig_318.7 evm.TU.supercontig_318.8 evm.TU.supercontig_32.43
evm.TU.supercontig_33.16 evm.TU.supercontig_33.24 evm.TU.supercontig_33.41 evm.TU.supercontig_33.43 evm.TU.supercontig_331.4 evm.TU.supercontig_3389.1 evm.TU.supercontig_34.113 evm.TU.supercontig_34.125 evm.TU.supercontig_34.149 evm.TU.supercontig_34.178 evm.TU.supercontig_34.56 evm.TU.supercontig_34.99 evm.TU.supercontig_343.2 evm.TU.supercontig_344.2 evm.TU.supercontig_3458.2 evm.TU.supercontig_346.3 evm.TU.supercontig_347.1 evm.TU.supercontig_35.12 evm.TU.supercontig_353.5 evm.TU.supercontig_36.102 evm.TU.supercontig_36.155 evm.TU.supercontig_36.157 evm.TU.supercontig_36.16 evm.TU.supercontig_36.161 evm.TU.supercontig_36.18
evm.TU.supercontig_36.192 evm.TU.supercontig_36.51 evm.TU.supercontig_36.69 evm.TU.supercontig_36.8 evm.TU.supercontig_36.96 evm.TU.supercontig_37.108 evm.TU.supercontig_37.109 evm.TU.supercontig_37.113 evm.TU.supercontig_37.117 evm.TU.supercontig_37.127 evm.TU.supercontig_37.145 evm.TU.supercontig_37.161 evm.TU.supercontig_37.164 evm.TU.supercontig_37.166 evm.TU.supercontig_37.183 evm.TU.supercontig_37.192 evm.TU.supercontig_37.194 evm.TU.supercontig_37.206 evm.TU.supercontig_37.29 evm.TU.supercontig_37.64 evm.TU.supercontig_37.85 evm.TU.supercontig_371.3 evm.TU.supercontig_3792.1 evm.TU.supercontig_38.24 evm.TU.supercontig_38.44
evm.TU.supercontig_38.50 evm.TU.supercontig_386.1 evm.TU.supercontig_3863.1 evm.TU.supercontig_39.103 evm.TU.supercontig_39.121 evm.TU.supercontig_39.29 evm.TU.supercontig_39.80 evm.TU.supercontig_394.4 evm.TU.supercontig_3940.1 evm.TU.supercontig_4.150 evm.TU.supercontig_4.177 evm.TU.supercontig_4.217 evm.TU.supercontig_4.32 evm.TU.supercontig_4.48 evm.TU.supercontig_4022.1 evm.TU.supercontig_41.83 evm.TU.supercontig_415.2 evm.TU.supercontig_42.117 evm.TU.supercontig_42.78 evm.TU.supercontig_428.8 evm.TU.supercontig_43.138 evm.TU.supercontig_43.142 evm.TU.supercontig_43.143 evm.TU.supercontig_43.152 evm.TU.supercontig_43.153
evm.TU.supercontig_43.49 evm.TU.supercontig_43.57 evm.TU.supercontig_43.79 evm.TU.supercontig_44.25 evm.TU.supercontig_44.56 evm.TU.supercontig_44.96 evm.TU.supercontig_45.19 evm.TU.supercontig_451.3 evm.TU.supercontig_46.16 evm.TU.supercontig_46.163 evm.TU.supercontig_46.164 evm.TU.supercontig_46.166 evm.TU.supercontig_46.25 evm.TU.supercontig_46.26 evm.TU.supercontig_46.65 evm.TU.supercontig_466.5 evm.TU.supercontig_468.2 evm.TU.supercontig_47.29 evm.TU.supercontig_47.37 evm.TU.supercontig_47.65 evm.TU.supercontig_473.3 evm.TU.supercontig_48.106 evm.TU.supercontig_48.121 evm.TU.supercontig_48.195 evm.TU.supercontig_48.234
evm.TU.supercontig_48.3 evm.TU.supercontig_48.39 evm.TU.supercontig_48.58 evm.TU.supercontig_48.61 evm.TU.supercontig_488.2 evm.TU.supercontig_49.154 evm.TU.supercontig_49.27 evm.TU.supercontig_49.28 evm.TU.supercontig_49.3 evm.TU.supercontig_49.65 evm.TU.supercontig_49.66 evm.TU.supercontig_5.121 evm.TU.supercontig_5.123 evm.TU.supercontig_5.135 evm.TU.supercontig_5.176 evm.TU.supercontig_5.183 evm.TU.supercontig_5.186 evm.TU.supercontig_5.193 evm.TU.supercontig_5.195 evm.TU.supercontig_5.2 evm.TU.supercontig_5.237 evm.TU.supercontig_5.248 evm.TU.supercontig_5.249 evm.TU.supercontig_5.254 evm.TU.supercontig_5.285
evm.TU.supercontig_5.289 evm.TU.supercontig_5.303 evm.TU.supercontig_5.314 evm.TU.supercontig_5.316 evm.TU.supercontig_5.317 evm.TU.supercontig_5.328 evm.TU.supercontig_5.54 evm.TU.supercontig_5.56 evm.TU.supercontig_5.77 evm.TU.supercontig_5.90 evm.TU.supercontig_5.94 evm.TU.supercontig_50.145 evm.TU.supercontig_50.163 evm.TU.supercontig_50.164 evm.TU.supercontig_50.170 evm.TU.supercontig_50.171 evm.TU.supercontig_50.70 evm.TU.supercontig_50.78 evm.TU.supercontig_50.81 evm.TU.supercontig_5007.2 evm.TU.supercontig_51.159 evm.TU.supercontig_51.18 evm.TU.supercontig_51.93 evm.TU.supercontig_52.101 evm.TU.supercontig_52.108
evm.TU.supercontig_52.146 evm.TU.supercontig_52.2 evm.TU.supercontig_52.59 evm.TU.supercontig_52.73 evm.TU.supercontig_52.97 evm.TU.supercontig_53.123 evm.TU.supercontig_53.164 evm.TU.supercontig_53.2 evm.TU.supercontig_53.27 evm.TU.supercontig_53.34 evm.TU.supercontig_53.48 evm.TU.supercontig_53.59 evm.TU.supercontig_53.82 evm.TU.supercontig_53.99 evm.TU.supercontig_54.20 evm.TU.supercontig_54.5 evm.TU.supercontig_55.1 evm.TU.supercontig_55.111 evm.TU.supercontig_55.112 evm.TU.supercontig_55.134 evm.TU.supercontig_55.135 evm.TU.supercontig_55.161 evm.TU.supercontig_55.17 evm.TU.supercontig_55.175 evm.TU.supercontig_55.28
evm.TU.supercontig_55.42 evm.TU.supercontig_55.43 evm.TU.supercontig_55.71 evm.TU.supercontig_55.73 evm.TU.supercontig_55.87 evm.TU.supercontig_55.97 evm.TU.supercontig_557.3 evm.TU.supercontig_56.1 evm.TU.supercontig_56.100 evm.TU.supercontig_56.51 evm.TU.supercontig_56.61 evm.TU.supercontig_56.74 evm.TU.supercontig_57.87 evm.TU.supercontig_570.4 evm.TU.supercontig_58.10 evm.TU.supercontig_58.109 evm.TU.supercontig_58.64 evm.TU.supercontig_58.83 evm.TU.supercontig_586.3 evm.TU.supercontig_59.61 evm.TU.supercontig_59.64 evm.TU.supercontig_59.92 evm.TU.supercontig_6.11 evm.TU.supercontig_6.122 evm.TU.supercontig_6.159
evm.TU.supercontig_6.169 evm.TU.supercontig_6.178 evm.TU.supercontig_6.227 evm.TU.supercontig_6.230 evm.TU.supercontig_6.254 evm.TU.supercontig_6.255 evm.TU.supercontig_6.267 evm.TU.supercontig_6.274 evm.TU.supercontig_6.282 evm.TU.supercontig_6.290 evm.TU.supercontig_6.349 evm.TU.supercontig_6.53 evm.TU.supercontig_6.76 evm.TU.supercontig_6.95 evm.TU.supercontig_6.96 evm.TU.supercontig_60.4 evm.TU.supercontig_60.69 evm.TU.supercontig_60.87 evm.TU.supercontig_60.96 evm.TU.supercontig_604.1 evm.TU.supercontig_604.3 evm.TU.supercontig_604.5 evm.TU.supercontig_608.2 evm.TU.supercontig_609.4 evm.TU.supercontig_61.42
evm.TU.supercontig_61.45 evm.TU.supercontig_62.139 evm.TU.supercontig_62.150 evm.TU.supercontig_62.151 evm.TU.supercontig_62.45 evm.TU.supercontig_62.5 evm.TU.supercontig_62.8 evm.TU.supercontig_62.90 evm.TU.supercontig_631.6 evm.TU.supercontig_64.104 evm.TU.supercontig_64.122 evm.TU.supercontig_64.141 evm.TU.supercontig_64.162 evm.TU.supercontig_64.169 evm.TU.supercontig_64.3 evm.TU.supercontig_64.71 evm.TU.supercontig_64.80 evm.TU.supercontig_64.87 evm.TU.supercontig_65.107 evm.TU.supercontig_65.139 evm.TU.supercontig_65.18 evm.TU.supercontig_65.20 evm.TU.supercontig_65.41 evm.TU.supercontig_65.72 evm.TU.supercontig_65.96
evm.TU.supercontig_66.103 evm.TU.supercontig_66.30 evm.TU.supercontig_66.34 evm.TU.supercontig_670.2 evm.TU.supercontig_677.2 evm.TU.supercontig_68.35 evm.TU.supercontig_69.21 evm.TU.supercontig_69.68 evm.TU.supercontig_7.10 evm.TU.supercontig_7.132 evm.TU.supercontig_7.15 evm.TU.supercontig_7.214 evm.TU.supercontig_7.30 evm.TU.supercontig_7.35 evm.TU.supercontig_70.105 evm.TU.supercontig_70.34 evm.TU.supercontig_70.42 evm.TU.supercontig_70.48 evm.TU.supercontig_70.51 evm.TU.supercontig_70.6 evm.TU.supercontig_706.1 evm.TU.supercontig_71.14 evm.TU.supercontig_71.28 evm.TU.supercontig_71.62 evm.TU.supercontig_74.28
evm.TU.supercontig_74.42 evm.TU.supercontig_74.50 evm.TU.supercontig_74.59 evm.TU.supercontig_74.60 evm.TU.supercontig_75.107 evm.TU.supercontig_75.87 evm.TU.supercontig_75.99 evm.TU.supercontig_76.62 evm.TU.supercontig_76.8 evm.TU.supercontig_768.3 evm.TU.supercontig_77.13 evm.TU.supercontig_77.37 evm.TU.supercontig_77.59 evm.TU.supercontig_77.6 evm.TU.supercontig_77.60 evm.TU.supercontig_78.23 evm.TU.supercontig_78.34 evm.TU.supercontig_787.2 evm.TU.supercontig_79.14 evm.TU.supercontig_79.64 evm.TU.supercontig_8.111 evm.TU.supercontig_8.113 evm.TU.supercontig_8.15 evm.TU.supercontig_8.160 evm.TU.supercontig_8.185
evm.TU.supercontig_8.195 evm.TU.supercontig_8.209 evm.TU.supercontig_8.220 evm.TU.supercontig_8.251 evm.TU.supercontig_8.268 evm.TU.supercontig_8.67 evm.TU.supercontig_8.85 evm.TU.supercontig_80.119 evm.TU.supercontig_80.125 evm.TU.supercontig_80.126 evm.TU.supercontig_80.26 evm.TU.supercontig_80.51 evm.TU.supercontig_81.106 evm.TU.supercontig_81.109 evm.TU.supercontig_81.12 evm.TU.supercontig_81.133 evm.TU.supercontig_81.145 evm.TU.supercontig_81.4 evm.TU.supercontig_81.62 evm.TU.supercontig_82.38 evm.TU.supercontig_82.76 evm.TU.supercontig_83.5 evm.TU.supercontig_84.20 evm.TU.supercontig_84.30 evm.TU.supercontig_84.44
evm.TU.supercontig_84.45 evm.TU.supercontig_84.55 evm.TU.supercontig_84.78 evm.TU.supercontig_84.82 evm.TU.supercontig_84.85 evm.TU.supercontig_847.3 evm.TU.supercontig_847.4 evm.TU.supercontig_85.131 evm.TU.supercontig_85.46 evm.TU.supercontig_85.50 evm.TU.supercontig_85.69 evm.TU.supercontig_85.73 evm.TU.supercontig_852.1 evm.TU.supercontig_86.51 evm.TU.supercontig_862.1 evm.TU.supercontig_863.3 evm.TU.supercontig_87.106 evm.TU.supercontig_87.71 evm.TU.supercontig_87.90 evm.TU.supercontig_87.94 evm.TU.supercontig_877.1 evm.TU.supercontig_88.13 evm.TU.supercontig_88.4 evm.TU.supercontig_89.67 evm.TU.supercontig_9.104
evm.TU.supercontig_9.109 evm.TU.supercontig_9.116 evm.TU.supercontig_9.137 evm.TU.supercontig_9.201 evm.TU.supercontig_9.237 evm.TU.supercontig_9.248 evm.TU.supercontig_9.279 evm.TU.supercontig_9.282 evm.TU.supercontig_9.311 evm.TU.supercontig_9.326 evm.TU.supercontig_9.37 evm.TU.supercontig_9.48 evm.TU.supercontig_9.49 evm.TU.supercontig_9.65 evm.TU.supercontig_9.97 evm.TU.supercontig_90.4 evm.TU.supercontig_90.62 evm.TU.supercontig_904.3 evm.TU.supercontig_904.4 evm.TU.supercontig_91.10 evm.TU.supercontig_91.23 evm.TU.supercontig_91.32 evm.TU.supercontig_91.33 evm.TU.supercontig_91.39 evm.TU.supercontig_91.40
evm.TU.supercontig_91.53 evm.TU.supercontig_92.21 evm.TU.supercontig_92.23 evm.TU.supercontig_92.32 evm.TU.supercontig_929.3 evm.TU.supercontig_93.6 evm.TU.supercontig_95.14 evm.TU.supercontig_95.64 evm.TU.supercontig_95.78 evm.TU.supercontig_954.2 evm.TU.supercontig_96.29 evm.TU.supercontig_96.52 evm.TU.supercontig_97.107 evm.TU.supercontig_97.58 evm.TU.supercontig_97.88 evm.TU.supercontig_970.1 evm.TU.supercontig_98.45 evm.TU.supercontig_997.3 gevm.TU.contig_24415.9 gevm.TU.contig_24748.6 gevm.TU.contig_26396.1 gevm.TU.contig_26789.5 gevm.TU.contig_27491.1 gevm.TU.contig_27553.1 gevm.TU.contig_27553.2
gevm.TU.contig_27842.3 gevm.TU.contig_28186.3 gevm.TU.contig_29128.3 gevm.TU.contig_29962.2 gevm.TU.contig_30279.1 gevm.TU.contig_31068.3 gevm.TU.contig_31806.1 gevm.TU.contig_31827.3 gevm.TU.contig_32489.1 gevm.TU.contig_32743.1 gevm.TU.contig_33004.2 gevm.TU.contig_35011.1 gevm.TU.contig_36505.2 gevm.TU.contig_36949.2 gevm.TU.contig_37061.2 gevm.TU.contig_42550.3
